Phosphatidylethanolamine biosynthesis in Neogobius melanostomus

Class: Phospholipid metabolism. Proteins placed by automatic annotation (unreviewed entries).

Sub-pathway: phosphatidylethanolamine from CDP-diacylglycerol
Step 2 of 2: phosphatidylserine decarboxylase (EC 4.1.1.65). Genes: PISD (A0A8C6SND5)
  a 1,2-diacyl-sn-glycero-3-phospho-L-serine + H(+) = a 1,2-diacyl-sn-glycero-3-phosphoethanolamine + CO2 [RHEA:20828]

Not placed at a step:
Other members. Genes: ENSNMLG00000010997.1 (A0A8C6T9U7), ENSNMLG00000016185.1 (A0A8C6TQ80)
